Drug metabolism - other enzymes in Pandoraea commovens
Subsystem of 2508289.5 (emmamglass/ProbioticsAndWomensHealth), a genome-scale metabolic model of Pandoraea commovens. It holds 13 reactions and 9 genes.
The model file names no subsystems; reactions are grouped by the subsystem or pathway that their identifiers have in BiGG, VMH, KEGG or MetaCyc, so a group may be only a fragment of its pathway.
The model names genes by KEGG entries, such as pfc:PflA506_1775. These are probably homologs, not this organism's own genes.

1. S-Adenosyl-L-methionine:thiopurine S-methyltransferase (rxn02629_c), EC 2.1.1.67
   Thiopurine + S-Adenosyl-L-methionine → Thiopurine S-methylether + S-Adenosyl-homocysteine + H+  (cytosol)
   Genes: pfc:PflA506_1775

2. S-Adenosyl-L-Methionine:6-Thioguanosine Monophosphate S-Methyltransferase (rxn11774_c), EC 2.1.1.67
   S-Adenosyl-L-methionine + 6-Thioguanosine monophosphate ⇌ 6-Methylthioguanosine monophosphate + S-Adenosyl-homocysteine + H+  (cytosol)
   Genes: pfc:PflA506_1775

3. S-Adenosyl-L-Methionine:6-Thioinosine 5'-Monophosphate S-Methyltransferase (rxn11767_c), EC 2.1.1.67
   6-Thioinosine 5'-monophosphate + S-Adenosyl-L-methionine ⇌ 6-Methylthioinosine-5'-monophosphate + S-Adenosyl-homocysteine + H+  (cytosol)
   Genes: pfc:PflA506_1775

4. 6-Methylthiopurine 5'-Monophosphate Ribonucleotide:Diphosphate Phospho-D-Ribosyltransferase (rxn11766_c), EC 2.4.2.8
   6-Methylmercaptopurine + PRPP ⇌ 6-Methylthioinosine-5'-monophosphate + PPi + H+  (cytosol)
   Genes: pox:MB84_01450 or paeu:BN889_05176

5. 6-Thioinosine 5'-Monophosphate:Diphosphate Phospho-D-Ribosyltransferase (rxn11765_c), EC 2.4.2.8
   Mercaptopurine + PRPP ⇌ 6-Thioinosine 5'-monophosphate + PPi + H+  (cytosol)
   Genes: pox:MB84_01450 or paeu:BN889_05176

6. 6-thioinosine 5'-monophosphate:NAD+ oxidoreductase (rxn11768_c), EC 1.1.1.205
   H2O + NAD + 6-Thioinosine 5'-monophosphate ⇌ 6-Thioxanthine 5'-monophosphate + NADH + H+  (cytosol)
   Genes: pox:MB84_15545

7. 6-Thioxanthine 5'-Monophosphate:L-Glutamine Amido-Ligase (Amp-Forming) (rxn11772_c), EC 6.3.5.2
   H2O + ATP + L-Glutamine + 6-Thioxanthine 5'-monophosphate ⇌ 6-Thioguanosine monophosphate + PPi + AMP + L-Glutamate + 3 H+  (cytosol)
   Genes: pspu:NA29_14120 or pspu:NA29_17275

8. 6-Thioguanosine Monophosphate:Diphosphate Phospho-D-Ribosyltransferase (rxn11773_c), EC 2.4.2.8
   Thioguanine + PRPP ⇌ PPi + H+ + 6-Thioguanosine monophosphate  (cytosol)
   Genes: pox:MB84_01450 or paeu:BN889_05176

9. 5'-deoxy-5-fluorouridine:phosphate deoxy-alpha-D-ribosyltransferase (rxn11750_c), EC 2.4.2.4
   5-FU + 5-Deoxyribose-1-phosphate → Doxifluridine + Phosphate  (cytosol)
   Genes: pspu:NA29_16205

10. 5'-deoxy-5-fluorocytidine aminohydrolase (rxn11749_c), EC 3.5.4.5
   5'-Deoxy-5-fluorocytidine + H2O + H+ ⇌ Doxifluridine + NH3  (cytosol)
   Genes: dau:Daud_2046

11. 5-fluorodeoxyuridine:phosphate deoxy-alpha-D-ribosyltransferase (rxn11758_c), EC 2.4.2.4
   deoxyribose-1-phosphate + 5-FU → Floxuridine + Phosphate  (cytosol)
   Genes: pspu:NA29_16205

12. acetyl-CoA:acetylhydrazine N-acetyltransferase (rxn11778_c), EC 2.3.1.5
   Acetylhydrazine + Acetyl-CoA → Diacetylhydrazine + CoA  (cytosol)
   Genes: mjd:JDM601_0190

13. acetyl-CoA: isoniazid N-acetyltransferase (rxn11776_c), EC 2.3.1.5
   Isoniazid + Acetyl-CoA → N-Acetylisoniazid + CoA  (cytosol)
   Genes: mjd:JDM601_0190